Fatty acid biosynthesis in Blastococcus haudaquaticus

Class: Lipid metabolism. Proteins placed by automatic annotation (unreviewed entries).

Member: beta-ketoacyl-[acyl-carrier-protein] synthase III (EC 2.3.1.180). Genes: fabH (SAMN06272739_3938, A0A286H5L0)
  malonyl-[ACP] + acetyl-CoA + H(+) = 3-oxobutanoyl-[ACP] + CO2 + CoA [RHEA:12080]
Other members. Genes: SAMN06272739_3539 (A0A286H3K9), acpP (SAMN06272739_3939, A0A286H6T6)
